Path2Models BMID000000142733: Pyrimidine metabolism
Organism: Thielavia heterothallica (strain ATCC 42464 / BCRC 31852 / DSM 1799)
56 reactions and 57 genes.
The model assigns no subsystems; reactions are grouped by the KEGG pathway of their KEGG reaction, so a group may be only a fragment of its pathway. Arrows are two-way because the pipeline did not curate directions.

reaction | equation | compartment | EC | gene rule | PMID
2'-Deoxyuridine 5'-diphosphate:oxidized-thioredoxin 2'-oxidoreductase | thioredoxin + UDP ⇌ thioredoxin disulfide + H2O + dUDP | intracellular | 1.17.4.1 | MYCTH_2311451 or MYCTH_68292 | -
dUTP:uridine 5'-phosphotransferase | 2 H(+) + dUDP + UMP(2-) ⇌ uridine + dUTP(3-) | intracellular | 2.7.1.48 | MYCTH_2145046 | -
dUTP:cytidine 5'-phosphotransferase | 2 H(+) + CMP + dUDP ⇌ cytidine + dUTP(3-) | intracellular | 2.7.1.48 | MYCTH_2145046 | -
ATP:cytidine 5'-phosphotransferase | H(+) + CMP + ADP ⇌ ATP + cytidine | intracellular | 2.7.1.-, 2.7.1.48, 2.7.1.76 | MYCTH_2145046 | -
UTP:cytidine 5'-phosphotransferase | 2 H(+) + UDP + CMP ⇌ UTP (3-) + cytidine | intracellular | 2.7.1.48 | MYCTH_2145046 | -
GTP:cytidine 5'-phosphotransferase | H(+) + cytidine + GTP ⇌ H(+) + GDP(2-) + CMP | intracellular | 2.7.1.-, 2.7.1.48 | MYCTH_2145046 | -
GTP:uridine 5'-phosphotransferase | H(+) + uridine + GTP ⇌ H(+) + GDP(2-) + UMP(2-) | intracellular | 2.7.1.48 | MYCTH_2145046 | -
ATP:UMP phosphotransferase | UDP + ADP ⇌ ATP + UMP(2-) | intracellular | 2.7.4.14, 2.7.4.22, 2.7.4.25, 2.7.4.4 | MYCTH_2295056 | -
UMP:diphosphate phospho-alpha-D-ribosyltransferase | uracil + 5-phosphoribosyl diphosphate ⇌ diphosphate(3-) + UMP(2-) | intracellular | 2.4.2.9 | MYCTH_2301203 or MYCTH_2304598 | -
Orotidine-5'-phosphate:diphosphate phospho-alpha-D-ribosyl-transferase | orotate + 5-phosphoribosyl diphosphate ⇌ diphosphate(3-) + orotidine 5'-phosphate(3-) | intracellular | 2.4.2.10 | MYCTH_2299207 or MYCTH_2311494 | -
orotidine-5'-phosphate carboxy-lyase (UMP-forming) | H(+) + orotidine 5'-phosphate(3-) ⇌ CO(2) + UMP(2-) | intracellular | 4.1.1.23 | MYCTH_2311494 | -
ATP:uridine 5'-phosphotransferase | H(+) + ADP + UMP(2-) ⇌ uridine + ATP | intracellular | 2.7.1.48 | MYCTH_2145046 | -
UTP:uridine 5'-phosphotransferase | 2 H(+) + UDP + UMP(2-) ⇌ UTP (3-) + uridine | intracellular | 2.7.1.48 | MYCTH_2145046 | -
ITP:uridine 5'-phosphotransferase | 2 H(+) + UMP(2-) + IDP ⇌ uridine + ITP(3-) | intracellular | 2.7.1.48 | MYCTH_2145046 | -
ITP:cytidine 5'-phosphotransferase | 2 H(+) + CMP + IDP ⇌ cytidine + ITP(3-) | intracellular | 2.7.1.48 | MYCTH_2145046 | -
dATP:cytidine 5'-phosphotransferase | H(+) + CMP + dADP ⇌ dATP + cytidine | intracellular | 2.7.1.48 | MYCTH_2145046 | -
dGTP:cytidine 5'-phosphotransferase | 2 H(+) + CMP + dGDP ⇌ cytidine + dGTP(3-) | intracellular | 2.7.1.48 | MYCTH_2145046 | -
dTTP:cytidine 5'-phosphotransferase | 2 H(+) + dTDP + CMP ⇌ cytidine + dTTP(3-) | intracellular | 2.7.1.48 | MYCTH_2145046 | -
dCTP:cytidine 5'-phosphotransferase | 2 H(+) + CMP + dCDP ⇌ cytidine + dCTP(3-) | intracellular | 2.7.1.48 | MYCTH_2145046 | -
Cytidine-5'-monophosphate phosphohydrolase | H2O + CMP ⇌ cytidine + phosphate | intracellular | 3.1.3.1, 3.1.3.2, 3.1.3.5 | MYCTH_2303093 | -
Cytidine aminohydrolase | H(+) + H2O + cytidine ⇌ NH4(+) + uridine | intracellular | 3.5.4.5 | MYCTH_35909 | -
dCMP aminohydrolase | H(+) + H2O + dCMP(2-) ⇌ NH4(+) + dUMP | intracellular | 3.5.4.12, 3.5.4.14 | MYCTH_2300428 | -
dUTP nucleotidohydrolase | H2O + dUTP(3-) ⇌ H(+) + diphosphate(3-) + dUMP | intracellular | 3.6.1.19, 3.6.1.23 | MYCTH_2296069 or MYCTH_2301223 | -
5,10-Methylenetetrahydrofolate:dUMP C-methyltransferase | (6R)-5,10-methylenetetrahydrofolate + dUMP ⇌ dTMP + dihydrofolate(2-) | intracellular | 2.1.1.45 | MYCTH_2308073 | -
Thymidylate 5'-phosphohydrolase | H2O + dTMP ⇌ thymidine + phosphate | intracellular | 3.1.3.35, 3.1.3.5 | MYCTH_2303093 | -
UTP:RNA uridylyltransferase | diphosphate(3-) + A 3'-phosphopolynucleotide ⇌ UTP (3-) + A 3'-phosphopolynucleotide | intracellular | 2.7.7.48, 2.7.7.52, 2.7.7.6 | MYCTH_110536 or MYCTH_2035701 or MYCTH_2036258 or MYCTH_2123230 or MYCTH_2138933 or MYCTH_2294525 or MYCTH_2294589 or MYCTH_2295109 or MYCTH_2295366 or MYCTH_2297359 or MYCTH_2298731 or MYCTH_2302244 or MYCTH_2303859 or MYCTH_2305512 or MYCTH_2307483 or MYCTH_2307570 or MYCTH_2311408 or MYCTH_2312111 or MYCTH_2312447 or MYCTH_2312782 or MYCTH_2314258 or MYCTH_62866 | -
CTP:RNA cytidylyltransferase (DNA-directed) | A 3'-phosphopolynucleotide + CTP(3-) ⇌ diphosphate(3-) + A 3'-phosphopolynucleotide | intracellular | 2.7.7.48, 2.7.7.6 | MYCTH_110536 or MYCTH_2035701 or MYCTH_2036258 or MYCTH_2123230 or MYCTH_2138933 or MYCTH_2294525 or MYCTH_2294589 or MYCTH_2295109 or MYCTH_2295366 or MYCTH_2297359 or MYCTH_2298731 or MYCTH_2302244 or MYCTH_2303859 or MYCTH_2305512 or MYCTH_2307483 or MYCTH_2307570 or MYCTH_2311408 or MYCTH_2312111 or MYCTH_2312447 or MYCTH_2312782 or MYCTH_2314258 or MYCTH_62866 | -
Deoxycytidine triphosphate:DNA deoxynucleotidyltransferase (DNA-directed) | diphosphate(3-) + DNA ⇌ dCTP(3-) + DNA | intracellular | 2.7.7.7 | MYCTH_2061829 or MYCTH_2090680 or MYCTH_2121306 or MYCTH_2139989 or MYCTH_2298705 or MYCTH_2300172 or MYCTH_2301456 or MYCTH_2301942 or MYCTH_2302249 or MYCTH_2315948 or MYCTH_2298247 or MYCTH_2304990 | -
dCTP:uridine 5'-phosphotransferase | 2 H(+) + dCDP + UMP(2-) ⇌ uridine + dCTP(3-) | intracellular | 2.7.1.48 | MYCTH_2145046 | -
ATP:dCDP phosphotransferase | H(+) + ATP + dCDP ⇌ dCTP(3-) + ADP | intracellular | 2.7.4.6 | MYCTH_2301051 | -
dATP:uridine 5'-phosphotransferase | H(+) + dADP + UMP(2-) ⇌ dATP + uridine | intracellular | 2.7.1.48 | MYCTH_2145046 | -
dGTP:uridine 5'-phosphotransferase | 2 H(+) + dGDP + UMP(2-) ⇌ uridine + dGTP(3-) | intracellular | 2.7.1.48 | MYCTH_2145046 | -
dTTP:uridine 5'-phosphotransferase | 2 H(+) + dTDP + UMP(2-) ⇌ uridine + dTTP(3-) | intracellular | 2.7.1.48 | MYCTH_2145046 | -
deoxythymidine triphosphate:DNA deoxynucleotidyltransferase (DNA-directed) | diphosphate(3-) + DNA ⇌ dTTP(3-) + DNA | intracellular | 2.7.7.7 | MYCTH_2061829 or MYCTH_2090680 or MYCTH_2121306 or MYCTH_2139989 or MYCTH_2298705 or MYCTH_2300172 or MYCTH_2301456 or MYCTH_2301942 or MYCTH_2302249 or MYCTH_2315948 or MYCTH_2298247 or MYCTH_2304990 | -
ATP:dTDP phosphotransferase | H(+) + dTDP + ATP ⇌ dTTP(3-) + ADP | intracellular | 2.7.4.6 | MYCTH_2301051 | -
Uridine 5'-monophosphate phosphohydrolase | H2O + UMP(2-) ⇌ uridine + phosphate | intracellular | 3.1.3.1, 3.1.3.2, 3.1.3.25, 3.1.3.31, 3.1.3.5, 3.1.4.16 | MYCTH_2303093 | -
Uridine ribohydrolase | H2O + uridine ⇌ uracil + beta-D-ribose | intracellular | 3.2.2.3 | MYCTH_2295930 | -
uracil hydro-lyase (adding D-ribose 5-phosphate;pseudouridine-5'-phosphate-forming) | H2O + pseudouridine 5'-phosphate(2-) ⇌ uracil + D-ribose 5-phosphate | intracellular | 3.2.-.-, 4.2.1.70 | MYCTH_43573 | -
Uridine triphosphate pyrophosphohydrolase | H(+) + diphosphate(3-) + UMP(2-) ⇌ UTP (3-) + H2O | intracellular | 3.1.3.31, 3.1.4.1, 3.6.1.19, 3.6.1.23, 3.6.1.8, 3.6.1.9 | MYCTH_2301223 | -
ATP:UDP phosphotransferase | H(+) + UDP + ATP ⇌ UTP (3-) + ADP | intracellular | 2.7.4.6 | MYCTH_2301051 | -
Deoxycytidine aminohydrolase | H(+) + H2O + 2'-deoxycytidine ⇌ NH4(+) + 2'-deoxyuridine | intracellular | 3.5.4.14, 3.5.4.5 | MYCTH_35909 | -
ATP:dUDP phosphotransferase | H(+) + ATP + dUDP ⇌ dUTP(3-) + ADP | intracellular | 2.7.4.6 | MYCTH_2301051 | -
2'-Deoxycytidine diphosphate:oxidized-thioredoxin 2'-oxidoreductase | thioredoxin + CDP ⇌ thioredoxin disulfide + H2O + dCDP | intracellular | 1.17.4.1 | MYCTH_2311451 or MYCTH_68292 | -
ATP:dCMP phosphotransferase | dCDP + ADP ⇌ dCMP(2-) + ATP | intracellular | 2.7.4.14, 2.7.4.25, 2.7.4.- | MYCTH_2295056 | -
2'-Deoxycytidine 5'-monophosphate phosphohydrolase | H2O + dCMP(2-) ⇌ 2'-deoxycytidine + phosphate | intracellular | 3.1.3.-, 3.1.3.5 | MYCTH_2303093 | -
dCDP nucleotidohydrolase | H2O + dCDP ⇌ H(+) + dCMP(2-) + phosphate | intracellular | 3.6.1.12, 3.6.1.15, 3.6.1.19, 3.6.1.6, 3.6.1.9 | MYCTH_2295056 | -
hydrogen-carbonate:L-glutamine amido-ligase (ADP-forming, carbamate-phosphorylating) | H2O + 2 ATP + L-glutamine zwitterion + bicarbonate ⇌ 2 H(+) + carbamoyl phosphate(2-) + 2 ADP + L-glutamate + phosphate | intracellular | 6.3.5.5 | MYCTH_2296800 or MYCTH_2299023 or MYCTH_2314123 | -
carbamoyl-phosphate:L-aspartate carbamoyltransferase | H(+) + N-carbamoyl-L-aspartate(2-) + phosphate ⇌ carbamoyl phosphate(2-) + L-aspartate(1-) | intracellular | 2.1.3.2 | MYCTH_2299023 | -
(S)-dihydroorotate:fumarate oxidoreductase | orotate + succinate(2-) ⇌ (S)-dihydroorotate + fumarate(2-) | intracellular | 1.3.98.1 | MYCTH_2302739 | -
(S)-dihydroorotate amidohydrolase | H2O + (S)-dihydroorotate ⇌ H(+) + N-carbamoyl-L-aspartate(2-) | intracellular | 3.5.2.3 | MYCTH_2302752 | -
(S)-dihydroorotate:quinone oxidoreductase | orotate + a quinol ⇌ a quinone + (S)-dihydroorotate | intracellular | 1.3.5.2 | MYCTH_2302739 | -
(S)-dihydroorotate:NAD+ oxidoreductase | H(+) + NADH(2-) + orotate ⇌ (S)-dihydroorotate + NAD(+) | intracellular | 1.3.1.14, 1.3.3.2, 1.3.99.11 | MYCTH_2302739 | -
ATP:CDP phosphotransferase | H(+) + CDP + ATP ⇌ CTP(3-) + ADP | intracellular | 2.7.4.3, 2.7.4.6 | MYCTH_2301051 | -
ATP:CMP phosphotransferase | CDP + ADP ⇌ ATP + CMP | intracellular | 2.7.4.14, 2.7.4.25, 2.7.4.3 | MYCTH_2295056 | -
ATP:pseudouridine 5'-phosphotransferase | H(+) + pseudouridine 5'-phosphate(2-) + ADP ⇌ ATP + pseudouridine | intracellular | 2.7.1.83 | MYCTH_43573 | -
3-hydroxypropionate:NADP+ oxidoreductase | H(+) + 3-oxopropanoate + NADPH ⇌ NADP(+) + 3-hydroxypropanoate | intracellular | 1.1.1.-, 1.1.1.298 | MYCTH_2298745 | -